LPS lipid A biosynthesis in Gordonibacter massiliensis (ex Traore et al. 2017)

Class: Bacterial outer membrane biogenesis. Proteins placed by automatic annotation (unreviewed entries).

Member: UDP-N-acetylglucosamine diphosphorylase (EC 2.7.7.23); glucosamine-1-phosphate N-acetyltransferase (EC 2.3.1.157). Genes: glmU (H7313_04500, A0A842JF93)
  N-acetyl-alpha-D-glucosamine 1-phosphate + UTP + H(+) = UDP-N-acetyl-alpha-D-glucosamine + diphosphate [RHEA:13509]
  alpha-D-glucosamine 1-phosphate + acetyl-CoA = N-acetyl-alpha-D-glucosamine 1-phosphate + CoA + H(+) [RHEA:13725]
